Organism: Malus domestica
Source: MdomesticaCyc enzyme list, placed on PMN pathways by enzyme name (computationally predicted pathway/genome database)

Steps:
1. urate + dioxygen + H2O => (S)-5-hydroxyisourate + hydrogen peroxide (EC 1.7.3.3)
   enzyme: urate hydroxylase, encoded by MD02G1258600, MD07G1062200
2. (S)-5-hydroxyisourate + H2O => (S)-2-oxo-4-hydroxy-4-carboxy-5-ureidoimidazoline + H+ (EC 3.5.2.17)
   enzyme: 5-hydroxyisourate hydrolase, encoded by MD02G1236900, MD00G1098400
3. H+ + (S)-2-oxo-4-hydroxy-4-carboxy-5-ureidoimidazoline => (S)-(+)-allantoin + CO2 (EC 4.1.1.97)
   enzyme: 5-hydroxy-2-oxo-4-ureido-2,5-dihydro-1H imidazole-5-carboxylate decarboxylase, encoded by MD02G1236900, MD00G1098400

Genes (4): MD02G1258600, MD07G1062200, MD02G1236900, MD00G1098400

Pathway name: urate conversion to allantoin I

Identifier: PWY-5691
Pathway class: Urate Degradation
Linked pathways: (S)-(+)-allantoin -> Allantoin Degradation
Evidence in the reference record: computational, experimental
References: PMID 1998721

Summary (from the reference record of this pathway):
The purine degradation pathway plays an important role in nitrogen metabolism in most organisms. The final product of de novo purine biosynthesis, IMP, is degraded through sequential enzymatic steps into urate, which contains a high level of nitrogen [PMID 11891236] (see purine nucleotides degradation I (plants)). In most organisms, including some bacteria, plants, and certain animals, urate is metabolized via a common pathway, producing the stereospecific form (S)-(+)-allantoin as the final product [PMID 16317038]. Some organisms that are not able to degrade urate include humans, apes, birds and reptiles [PMID 16462750]. It has previously been thought that allantoin is formed from urate in a single step, catalyzed by sepiapterin reductase. However, it is now established that the process involves three different enzymes [PMID 16462750]. In the first step of the pathway factor-independent urate hydroxylase catalyzes the conversion of urate to 5-hydroxyisourate. 5-hydroxyisourate is relatively unstable, and indeed decomposes in vitro to yield allantoin. However, this spontaneous reaction is unlikely to be physiologically relevant, because spontaneous decomposition yields racemic allantoin, while organisms contain mostly the (S)-(+)-allantoin enantiomer. An enzyme that catalyzes the hydrolysis of the N1-C6 bond of 5-hydroxyisourate, forming 2-oxo-4-hydroxy-4-carboxy-5-ureidoimidazoline, has been discovered and isolated from Glycine max [PMID 10567345]. An enzyme that catalyzes the decarboxylation of 2-oxo-4-hydroxy-4-carboxy-5-ureidoimidazoline to (S)-(+)-allantoin was first discovered in mouse [PMID 16462750] and later purified from Arabidopsis thaliana col[PMID 20167108, 20511299] and Bacillus subtilis [PMID 17567580]. This pathway is part of various metaboilc processes, including both degradative pathways, such as the degradation of purines to glyoxylate and urea or ammonia, and biosynthetic pathways, such as the plant biosynthesis of ureides, which is part of the mechanism used by tropical legumes to trasport the nitrogen fixed by their bacterial symbionts in the root nodules to the rest of the plant (see ureide biosynthesis).
